# Thhalv10003848m.g targets

Organism: Eutrema salsugineum
Source: PlantRegMap
Method: promoter motif matches that lie in conserved elements or pass the FunTFBS conservation filter

Targets with a functional binding site (FunTFBS) (74):
Thhalv10020577m.g, Thhalv10020394m.g, Thhalv10001478m.g, Thhalv10020028m.g, Thhalv10013142m.g, Thhalv10020358m.g, Thhalv10023334m.g, Thhalv10018920m.g, Thhalv10008259m.g, Thhalv10005529m.g, Thhalv10005524m.g, Thhalv10015929m.g, Thhalv10004528m.g, Thhalv10008288m.g, Thhalv10013570m.g, Thhalv10020278m.g, Thhalv10020693m.g, Thhalv10003728m.g, Thhalv10002026m.g, Thhalv10027775m.g, Thhalv10010640m.g, Thhalv10004846m.g, Thhalv10001714m.g, Thhalv10027993m.g, Thhalv10004201m.g,
Thhalv10012600m.g, Thhalv10026789m.g, Thhalv10010783m.g, Thhalv10027401m.g, Thhalv10001544m.g, Thhalv10006757m.g, Thhalv10006502m.g, Thhalv10002685m.g, Thhalv10013115m.g, Thhalv10004794m.g, Thhalv10008922m.g, Thhalv10018252m.g, Thhalv10002249m.g, Thhalv10016436m.g, Thhalv10015716m.g, Thhalv10002040m.g, Thhalv10004959m.g, Thhalv10020745m.g, Thhalv10025359m.g, Thhalv10007089m.g, Thhalv10024934m.g, Thhalv10021011m.g, Thhalv10021806m.g, Thhalv10004435m.g, Thhalv10010670m.g,
Thhalv10013993m.g, Thhalv10020717m.g, Thhalv10006714m.g, Thhalv10016764m.g, Thhalv10020661m.g, Thhalv10008216m.g, Thhalv10014223m.g, Thhalv10013505m.g, Thhalv10011034m.g, Thhalv10018181m.g, Thhalv10004880m.g, Thhalv10021379m.g, Thhalv10000665m.g, Thhalv10029458m.g, Thhalv10018746m.g, Thhalv10014406m.g, Thhalv10021257m.g, Thhalv10027188m.g, Thhalv10019978m.g, Thhalv10007810m.g, Thhalv10001878m.g, Thhalv10008353m.g, Thhalv10003962m.g, Thhalv10002148m.g

Targets with a motif in a conserved element (224):
Thhalv10007884m.g, Thhalv10021512m.g, Thhalv10010735m.g, Thhalv10002517m.g, Thhalv10025989m.g, Thhalv10010910m.g, Thhalv10020873m.g, Thhalv10002029m.g, Thhalv10004720m.g, Thhalv10026592m.g, Thhalv10013828m.g, Thhalv10022348m.g, Thhalv10021421m.g, Thhalv10000939m.g, Thhalv10024763m.g, Thhalv10015576m.g, Thhalv10005780m.g, Thhalv10018800m.g, Thhalv10012828m.g, Thhalv10010668m.g, Thhalv10008537m.g, Thhalv10016353m.g, Thhalv10018020m.g, Thhalv10025378m.g, Thhalv10007686m.g,
Thhalv10028212m.g, Thhalv10001893m.g, Thhalv10019417m.g, Thhalv10005741m.g, Thhalv10006612m.g, Thhalv10025838m.g, Thhalv10027035m.g, Thhalv10029023m.g, Thhalv10018405m.g, Thhalv10027258m.g, Thhalv10023721m.g, Thhalv10018938m.g, Thhalv10019493m.g, Thhalv10023929m.g, Thhalv10015752m.g, Thhalv10027139m.g, Thhalv10004188m.g, Thhalv10007001m.g, Thhalv10027614m.g, Thhalv10004438m.g, Thhalv10027246m.g, Thhalv10006213m.g, Thhalv10028279m.g, Thhalv10024519m.g, Thhalv10025282m.g,
Thhalv10001359m.g, Thhalv10007533m.g, Thhalv10005622m.g, Thhalv10006874m.g, Thhalv10010338m.g, Thhalv10022065m.g, Thhalv10014426m.g, Thhalv10005300m.g, Thhalv10008428m.g, Thhalv10024924m.g, Thhalv10004517m.g, Thhalv10025486m.g, Thhalv10026329m.g, Thhalv10024513m.g, Thhalv10002227m.g, Thhalv10008615m.g, Thhalv10013298m.g, Thhalv10008037m.g, Thhalv10001551m.g, Thhalv10006045m.g, Thhalv10022669m.g, Thhalv10012278m.g, Thhalv10007187m.g, Thhalv10019795m.g, Thhalv10001421m.g,
Thhalv10013390m.g, Thhalv10025342m.g, Thhalv10020474m.g, Thhalv10018227m.g, Thhalv10016656m.g, Thhalv10001639m.g, Thhalv10014945m.g, Thhalv10022068m.g, Thhalv10013077m.g, Thhalv10014701m.g, Thhalv10011841m.g, Thhalv10023600m.g, Thhalv10004811m.g, Thhalv10022108m.g, Thhalv10002556m.g, Thhalv10026399m.g, Thhalv10017792m.g, Thhalv10000890m.g, Thhalv10028449m.g, Thhalv10027110m.g, Thhalv10021255m.g, Thhalv10014814m.g, Thhalv10008132m.g, Thhalv10018129m.g, Thhalv10017780m.g,
Thhalv10025500m.g, Thhalv10020327m.g, Thhalv10003706m.g, Thhalv10011669m.g, Thhalv10003361m.g, Thhalv10000935m.g, Thhalv10000791m.g, Thhalv10026416m.g, Thhalv10005822m.g, Thhalv10018704m.g, Thhalv10000578m.g, Thhalv10028371m.g, Thhalv10005816m.g, Thhalv10019652m.g, Thhalv10013774m.g, Thhalv10007603m.g, Thhalv10026264m.g, Thhalv10009986m.g, Thhalv10014291m.g, Thhalv10007038m.g, Thhalv10028188m.g, Thhalv10000003m.g, Thhalv10005229m.g, Thhalv10013422m.g, Thhalv10005159m.g,
Thhalv10022241m.g, Thhalv10025062m.g, Thhalv10020774m.g, Thhalv10026133m.g, Thhalv10005929m.g, Thhalv10018714m.g, Thhalv10018826m.g, Thhalv10016015m.g, Thhalv10009327m.g, Thhalv10001343m.g, Thhalv10026342m.g, Thhalv10012854m.g, Thhalv10015251m.g, Thhalv10014825m.g, Thhalv10025310m.g, Thhalv10021042m.g, Thhalv10014524m.g, Thhalv10008371m.g, Thhalv10024289m.g, Thhalv10017149m.g, Thhalv10026029m.g, Thhalv10009891m.g, Thhalv10026046m.g, Thhalv10016103m.g, Thhalv10021472m.g,
Thhalv10015669m.g, Thhalv10021074m.g, Thhalv10021729m.g, Thhalv10007915m.g, Thhalv10001960m.g, Thhalv10008001m.g, Thhalv10013829m.g, Thhalv10015744m.g, Thhalv10013862m.g, Thhalv10017924m.g, Thhalv10020318m.g, Thhalv10013335m.g, Thhalv10018438m.g, Thhalv10014998m.g, Thhalv10007491m.g, Thhalv10018997m.g, Thhalv10008511m.g, Thhalv10000138m.g, Thhalv10005857m.g, Thhalv10001537m.g, Thhalv10006477m.g, Thhalv10013100m.g, Thhalv10016003m.g, Thhalv10020742m.g, Thhalv10014425m.g,
Thhalv10015278m.g, Thhalv10016728m.g, Thhalv10012884m.g, Thhalv10000325m.g, Thhalv10005063m.g, Thhalv10028304m.g, Thhalv10026481m.g, Thhalv10004516m.g, Thhalv10000898m.g, Thhalv10022826m.g, Thhalv10026786m.g, Thhalv10016308m.g, Thhalv10020460m.g, Thhalv10001974m.g, Thhalv10023425m.g, Thhalv10009538m.g, Thhalv10022017m.g, Thhalv10027250m.g, Thhalv10025798m.g, Thhalv10023548m.g, Thhalv10010080m.g, Thhalv10014666m.g, Thhalv10005928m.g, Thhalv10029297m.g, Thhalv10021166m.g,
Thhalv10016915m.g, Thhalv10003542m.g, Thhalv10007872m.g, Thhalv10009016m.g, Thhalv10016478m.g, Thhalv10022990m.g, Thhalv10020900m.g, Thhalv10024542m.g, Thhalv10003819m.g, Thhalv10014946m.g, Thhalv10006497m.g, Thhalv10022271m.g, Thhalv10019495m.g, Thhalv10003629m.g, Thhalv10005824m.g, Thhalv10026516m.g, Thhalv10001418m.g, Thhalv10016614m.g, Thhalv10027926m.g, Thhalv10002022m.g, Thhalv10018647m.g, Thhalv10017761m.g, Thhalv10025820m.g, Thhalv10015842m.g
